IMP biosynthesis via de novo pathway in Drechslerella stenobrocha 248

Class: Purine metabolism. Proteins placed by automatic annotation (unreviewed entries).

Sub-pathway: 5-amino-1-(5-phospho-D-ribosyl)imidazole-4-carboxamide from 5-amino-1-(5-phospho-D-ribosyl)imidazole-4-carboxylate
Step 2 of 2: adenylosuccinate lyase (EC 4.3.2.2). Genes: DRE_05042 (W7I9J5)
  N(6)-(1,2-dicarboxyethyl)-AMP = fumarate + AMP [RHEA:16853]
  (2S)-2-[5-amino-1-(5-phospho-beta-D-ribosyl)imidazole-4-carboxamido]succinate = 5-amino-1-(5-phospho-beta-D-ribosyl)imidazole-4-carboxamide + fumarate [RHEA:23920]

Sub-pathway: N(1)-(5-phospho-D-ribosyl)glycinamide from 5-phospho-alpha-D-ribose 1-diphosphate
Step 1 of 2: amidophosphoribosyltransferase (EC 2.4.2.14). Genes: DRE_02197 (W7I7W1)
  5-phospho-beta-D-ribosylamine + L-glutamate + diphosphate = 5-phospho-alpha-D-ribose 1-diphosphate + L-glutamine + H2O [RHEA:14905]

Sub-pathway: N(2)-formyl-N(1)-(5-phospho-D-ribosyl)glycinamide from N(1)-(5-phospho-D-ribosyl)glycinamide (10-formyl THF route)
Step 1 of 1: phosphoribosylglycinamide formyltransferase 1 (EC 2.1.2.2). Genes: DRE_04464 (W7I201)
  N(1)-(5-phospho-beta-D-ribosyl)glycinamide + (6R)-10-formyltetrahydrofolate = N(2)-formyl-N(1)-(5-phospho-beta-D-ribosyl)glycinamide + (6S)-5,6,7,8-tetrahydrofolate + H(+) [RHEA:15053]

Sub-pathway: 5-amino-1-(5-phospho-D-ribosyl)imidazole from N(2)-formyl-N(1)-(5-phospho-D-ribosyl)glycinamide
Step 1 of 2: phosphoribosylformylglycinamidine synthase (EC 6.3.5.3). Genes: DRE_07301 (W7HUS4)
  N(2)-formyl-N(1)-(5-phospho-beta-D-ribosyl)glycinamide + L-glutamine + ATP + H2O = 2-formamido-N(1)-(5-O-phospho-beta-D-ribosyl)acetamidine + L-glutamate + ADP + phosphate + H(+) [RHEA:17129]
Step 2 of 2: phosphoribosylformylglycinamidine cyclo-ligase (EC 6.3.3.1); phosphoribosylamine--glycine ligase (EC 6.3.4.13). Genes: DRE_06256 (W7HYA4)
  2-formamido-N(1)-(5-O-phospho-beta-D-ribosyl)acetamidine + ATP = 5-amino-1-(5-phospho-beta-D-ribosyl)imidazole + ADP + phosphate + H(+) [RHEA:23032]
  5-phospho-beta-D-ribosylamine + glycine + ATP = N(1)-(5-phospho-beta-D-ribosyl)glycinamide + ADP + phosphate + H(+) [RHEA:17453]

Not placed at a step:
Other members. Genes: DRE_03696 (W7HTZ4)
